One subsystem of Alloclostridium_intestinigallinarum_corn_gapFilled_adapted (ParkinsonLab/Chicken_microbiome), a genome-scale metabolic model of Candidatus Alloclostridium intestinigallinarum: 4 reactions and 1 gene.

reaction | equation | compartment | EC | gene rule | PMID
Propanoyl-CoA:carbon-dioxide ligase (ADP-forming) | ATP + H2CO3 + Propionyl-CoA => H+ + ADP + Phosphate + D-methylmalonyl-CoA | cytosol | 6.4.1.3 | k141_1003_196_1599 | -
Acetyl-CoA carbon-dioxide ligase | Acetyl-CoA + carboxybiotin => Malonyl-CoA + BIOT | cytosol | 2.1.3.15 | k141_1003_196_1599 | -
Acetyl-CoA:carbon-dioxide ligase (ADP-forming) | Acetyl-CoA + Carboxybiotin-carboxyl-carrier protein => Malonyl-CoA + Holo-[carboxylase] | cytosol | 2.1.3.15 | k141_1003_196_1599 | -
butanoyl-CoA:carbon-dioxide ligase (ADP-forming) | 4 H+ + ATP + H2CO3 + Butyryl-CoA => ADP + Phosphate + Ethylmalonyl-CoA | cytosol | 6.4.1.3 | k141_1003_196_1599 | -

Subsystem: 3-hydroxypropanoate cycle